L-phenylalanine biosynthesis in Neorhizobium galegae bv. orientalis str. HAMBI 540

Class: Amino-acid biosynthesis. Proteins placed by automatic annotation (unreviewed entries).

Sub-pathway: phenylpyruvate from prephenate
Step 1 of 1: prephenate dehydratase (EC 4.2.1.51). Genes: RG540_CH42840 (A0A068SXB2)
  prephenate + H(+) = 3-phenylpyruvate + CO2 + H2O [RHEA:21648]
